Pathway: Pentose and glucuronate interconversions - Candidatus Vallotia laricis
KEGG pathway vla00040
Organism: Candidatus Vallotia laricis (Prokaryotes > Bacteria > Betaproteobacteria > Vallotiella)
The steps and any description are KEGG's general ones. This genome's genes are matched to them by orthology.
Class: Metabolism > Carbohydrate metabolism

Reactions:
  D-Glucose 1-phosphate => UDP-glucose. UTP + D-Glucose 1-phosphate <=> Diphosphate + UDP-glucose (R00289, EC 2.7.7.9). Catalysed by UTP--glucose-1-phosphate uridylyltransferase: gtaB (GKR41_00538).
  D-Ribulose 5-phosphate <=> D-Xylulose 5-phosphate (R01529, EC 5.1.3.1). Catalysed by ribulose-phosphate 3-epimerase: rpe (GKR41_00121).
